Pathway: Ubiquinone and other terpenoid-quinone biosynthesis - Marinobacter salinisoli
KEGG pathway msan00130
Organism: Marinobacter salinisoli (Prokaryotes > Bacteria > other Gammaproteobacteria > Marinobacter)
Genes are placed on KEGG's reference pathway by orthology. The organism may not use every step.
Class: Metabolism > Metabolism of cofactors and vitamins

Ubiquinone (UQ), also called coenzyme Q, and plastoquinone (PQ) are electron carriers in oxidative phosphorylation and photosynthesis, respectively. The quinoid nucleus of ubiquinone is derived from the shikimate pathway; 4-hydroxybenzoate is directly formed from chorismate in bacteria, while it can be formed from either chorismate or tyrosine in yeast. The following biosynthesis of terpenoid moiety involves reactions of prenylation, decarboxylation, and three hydroxylations alternating with three methylations. The order of these reactions are somewhat different between bacteria and yeast. Phylloquinone (vitamin K1), menaquinone (vitamin K2), and tocopherol (vitamin E) are fat-soluble vitamins. Phylloquinone is a compound present in all photosynthetic plants serving as a cofactor for photosystem I-mediated electron transport. Menaquinone is an obligatory component of the electron-transfer pathway in bacteria.

Ubiquinone biosynthesis, prokaryotes, chorismate (+ polyprenyl-PP) => ubiquinol (module M00117, complete in this genome)
(1) Chorismate <=> 4-Hydroxybenzoate. 4-Hydroxybenzoate + Pyruvate <=> Chorismate (R01302, EC 4.1.3.40). Catalysed by chorismate lyase: LPB19_02340.
(2) 4-Hydroxybenzoate + all-trans-Polyprenyl diphosphate => 4-Hydroxy-3-polyprenylbenzoate. all-trans-Polyprenyl diphosphate + 4-Hydroxybenzoate <=> 4-Hydroxy-3-polyprenylbenzoate + Diphosphate (R05000, EC 2.5.1.39). Catalysed by 4-hydroxybenzoate polyprenyltransferase: ubiA (LPB19_02345).
(3) 4-Hydroxy-3-polyprenylbenzoate => 2-Polyprenylphenol. 2-Polyprenylphenol + CO2 <=> 4-Hydroxy-3-polyprenylbenzoate (R04985, EC 4.1.1.98). Catalysed by 4-hydroxy-3-polyprenylbenzoate decarboxylase: ubiD (LPB19_05540); flavin prenyltransferase: LPB19_07505.
(4) 2-Polyprenylphenol => 2-Polyprenyl-6-hydroxyphenol. 2-Polyprenylphenol + NADPH + H+ + Oxygen <=> 2-Polyprenyl-6-hydroxyphenol + NADP+ + H2O (R08768, EC 1.14.13.240). Catalysed by 2-polyprenylphenol 6-hydroxylase: LPB19_01610.
(5) 2-Polyprenyl-6-hydroxyphenol => 2-Polyprenyl-6-methoxyphenol. 2-Polyprenyl-6-hydroxyphenol + S-Adenosyl-L-methionine <=> 2-Polyprenyl-6-methoxyphenol + S-Adenosyl-L-homocysteine (R08769, EC 2.1.1.222). Catalysed by 2-polyprenyl-6-hydroxyphenyl methylase / 3-demethylubiquinone-9 3-methyltransferase: ubiG (LPB19_14045).
(6) 2-Polyprenyl-6-methoxyphenol => 2-Methoxy-6-all-trans-polyprenyl-1,4-benzoquinol. 2-Polyprenyl-6-methoxyphenol + Oxygen <=> 2-Methoxy-6-all-trans-polyprenyl-1,4-benzoquinol + H2O (R12658, EC 1.14.13.-). Catalysed by 2-octaprenyl-6-methoxyphenol hydroxylase: ubiH (LPB19_01615).
(7) 2-Methoxy-6-all-trans-polyprenyl-1,4-benzoquinol => 5-Methoxy-2-methyl-3-(all-trans-polyprenyl)benzene-1,4-diol. S-Adenosyl-L-methionine + 2-Methoxy-6-all-trans-polyprenyl-1,4-benzoquinol <=> S-Adenosyl-L-homocysteine + 5-Methoxy-2-methyl-3-(all-trans-polyprenyl)benzene-1,4-diol (R09737, EC 2.1.1.201). Catalysed by demethylmenaquinone methyltransferase / 2-methoxy-6-polyprenyl-1,4-benzoquinol methylase: ubiE (LPB19_01560).
(8) 5-Methoxy-2-methyl-3-(all-trans-polyprenyl)benzene-1,4-diol => 3-Demethylubiquinol. 5-Methoxy-2-methyl-3-(all-trans-polyprenyl)benzene-1,4-diol + Reduced acceptor + Oxygen <=> 3-Demethylubiquinol + Acceptor + H2O (R12067, EC 1.14.99.60). Catalysed by 3-demethoxyubiquinol 3-hydroxylase: LPB19_02465.
(9) 3-Demethylubiquinol => Ubiquinol. S-Adenosyl-L-methionine + 3-Demethylubiquinol <=> S-Adenosyl-L-homocysteine + Ubiquinol (R12657, EC 2.1.1.64). Catalysed by 2-polyprenyl-6-hydroxyphenyl methylase / 3-demethylubiquinone-9 3-methyltransferase: ubiG.

Further reactions
1,4-Dihydroxy-2-naphthoyl-CoA => 1,4-Dihydroxy-2-naphthoate. 1,4-Dihydroxy-2-naphthoyl-CoA + H2O <=> 1,4-Dihydroxy-2-naphthoate + CoA (R07262, EC 3.1.2.28). Catalysed by 1,4-dihydroxy-2-naphthoyl-CoA hydrolase: LPB19_05050.
Demethylmenaquinol => Menaquinol. Demethylmenaquinol + S-Adenosyl-L-methionine <=> Menaquinol + S-Adenosyl-L-homocysteine (R09736, EC 2.1.1.163). Catalysed by demethylmenaquinone methyltransferase / 2-methoxy-6-polyprenyl-1,4-benzoquinol methylase: ubiE.
Phylloquinone => Phylloquinol. Phylloquinone + NADH + H+ <=> Phylloquinol + NAD+ (R03816, EC 1.6.5.2). Catalysed by NAD(P)H dehydrogenase (quinone): wrbA (LPB19_13840).
Links 2-Polyprenyl-3-methyl-6-methoxy-1,4-benzoquinone and 2-Polyprenyl-3-methyl-5-hydroxy-6-methoxy-1,4-benzoquinone. 2-Polyprenyl-3-methyl-6-methoxy-1,4-benzoquinone + Reduced acceptor + Oxygen <=> 2-Polyprenyl-3-methyl-5-hydroxy-6-methoxy-1,4-benzoquinone + Acceptor + H2O (R08775, EC 1.14.13.-). Catalysed by 3-demethoxyubiquinol 3-hydroxylase: LPB19_02465.
Menaquinone => Menaquinol. Menaquinone + H+ + NADH <=> Menaquinol + NAD+ (R02964, EC 1.6.5.2). Catalysed by NAD(P)H dehydrogenase (quinone): wrbA.
2-Polyprenyl-6-methoxyphenol + Oxygen <=> 2-Polyprenyl-6-methoxy-1,4-benzoquinone + H2O (R08773, EC 1.14.13.-). Catalysed by 2-octaprenyl-6-methoxyphenol hydroxylase: ubiH.
2-Polyprenyl-6-methoxy-1,4-benzoquinone + S-Adenosyl-L-methionine <=> 2-Polyprenyl-3-methyl-6-methoxy-1,4-benzoquinone + S-Adenosyl-L-homocysteine (R08774). Catalysed by demethylmenaquinone methyltransferase / 2-methoxy-6-polyprenyl-1,4-benzoquinol methylase: ubiE.

Modules complete in this genome
Ubiquinone biosynthesis, prokaryotes, chorismate (+ polyprenyl-PP) => ubiquinol (M00117)
